beta-Alanine metabolism - Bartonella kosoy
KEGG pathway bky00410
Organism: Bartonella kosoy (Prokaryotes > Bacteria > Alphaproteobacteria > Bartonella)
The steps and any description are KEGG's general ones. This genome's genes are matched to them by orthology.
Class: Metabolism > Metabolism of other amino acids

[Reactions]
  beta-Alanine => Pantothenate. ATP + (R)-Pantoate + beta-Alanine <=> AMP + Diphosphate + Pantothenate (R02473, EC 6.3.2.1). Catalysed by pantoate--beta-alanine ligase: D1093_05475.
  3-Aminopropanal => beta-Alanine. 3-Aminopropanal + NAD+ + H2O <=> beta-Alanine + NADH + H+ (R00904, EC 1.2.1.3). Catalysed by aldehyde dehydrogenase (NAD+): D1093_04510.
  4-Aminobutyraldehyde => 4-Aminobutanoate. 4-Aminobutyraldehyde + NAD+ + H2O <=> 4-Aminobutanoate + NADH + H+ (R02549, EC 1.2.1.3). Catalysed by aldehyde dehydrogenase (NAD+): D1093_04510.
